Organism: Pisum sativum
Source: MapMan bin assignment (PLAZA 5.0)

Genes assigned to this bin (8):
Psat0s1896g0120, Psat2g022280, Psat2g022320, Psat2g156080, Psat5g089360, Psat5g109560, Psat5g288560, Psat7g053520

MapMan bin: Phytohormone action > ethylene > perception and signal transduction > signal transducer (EIN3/EIL)
Identifier: 11.5.2.8
Parent bin: Phytohormone action > ethylene > perception and signal transduction
